L-isoleucine biosynthesis in Clostridium thermosuccinogenes

Class: Amino-acid biosynthesis. Proteins placed by automatic annotation (unreviewed entries).

Sub-pathway: 2-oxobutanoate from pyruvate
Step 1 of 3: (R)-citramalate synthase (EC 2.3.3.21). Genes: CDQ84_17040 (A0A2K2F7S5)
  pyruvate + acetyl-CoA + H2O = (3R)-citramalate + CoA + H(+) [RHEA:19045]

Sub-pathway: L-isoleucine from 2-oxobutanoate
Step 1 of 4: acetolactate synthase (EC 2.2.1.6). Genes: CDQ84_17025 (A0A2K2F9N0), ilvB (CDQ84_17020, A0A2K2F9N3), ilvB (CDQ84_07030, A0A2K2FMT7)
  2 pyruvate + H(+) = (2S)-2-acetolactate + CO2 [RHEA:25249]
Step 2 of 4: ketol-acid reductoisomerase (NADP(+)) (EC 1.1.1.86); ketol-acid reductoisomerase [NAD(P)(+)] (EC 1.1.1.383). Genes: ilvC (CDQ84_17030, A0A2K2F7T5)
  (2R)-2,3-dihydroxy-3-methylbutanoate + NADP(+) = (2S)-2-acetolactate + NADPH + H(+) [RHEA:22068]
  (2R,3R)-2,3-dihydroxy-3-methylpentanoate + NADP(+) = (S)-2-ethyl-2-hydroxy-3-oxobutanoate + NADPH + H(+) [RHEA:13493]
Step 3 of 4: dihydroxy-acid dehydratase (EC 4.2.1.9). Genes: ilvD (CDQ84_07035, A0A2K2FMU5)
  (2R)-2,3-dihydroxy-3-methylbutanoate = 3-methyl-2-oxobutanoate + H2O [RHEA:24809]
  (2R,3R)-2,3-dihydroxy-3-methylpentanoate = (S)-3-methyl-2-oxopentanoate + H2O [RHEA:27694]
Step 4 of 4: branched-chain-amino-acid transaminase (EC 2.6.1.42). Genes: CDQ84_04685 (A0A2K2FPL4)
  L-valine + 2-oxoglutarate = 3-methyl-2-oxobutanoate + L-glutamate [RHEA:24813]
  L-isoleucine + 2-oxoglutarate = (S)-3-methyl-2-oxopentanoate + L-glutamate [RHEA:24801]
  L-leucine + 2-oxoglutarate = 4-methyl-2-oxopentanoate + L-glutamate [RHEA:18321]
